Glycolysis in Mycolicibacterium iranicum

Class: Carbohydrate degradation. Proteins placed by automatic annotation (unreviewed entries).

Sub-pathway: D-glyceraldehyde 3-phosphate and glycerone phosphate from D-glucose
Step 2 of 4: glucose-6-phosphate isomerase (EC 5.3.1.9). Genes: pgi (FHR72_002421, A0A839Q3W2)
  alpha-D-glucose 6-phosphate = beta-D-fructose 6-phosphate [RHEA:11816]
Step 3 of 4: 6-phosphofructokinase (EC 2.7.1.11); tagatose-6-phosphate kinase (EC 2.7.1.144). Genes: pfkA (FHR72_002986, A0A839QGJ1)
  beta-D-fructose 6-phosphate + ATP = beta-D-fructose 1,6-bisphosphate + ADP + H(+) [RHEA:16109]
  D-tagatofuranose 6-phosphate + ATP = D-tagatofuranose 1,6-bisphosphate + ADP + H(+) [RHEA:12420]
Step 4 of 4: fructose-bisphosphate aldolase (EC 4.1.2.13). Genes: FHR72_000022 (A0A839Q2L5)
  beta-D-fructose 1,6-bisphosphate = D-glyceraldehyde 3-phosphate + dihydroxyacetone phosphate [RHEA:14729]

Sub-pathway: D-glyceraldehyde 3-phosphate from glycerone phosphate
Step 1 of 1: triose-phosphate isomerase (EC 5.3.1.1). Genes: tpiA (FHR72_001961, A0A839Q4T6)
  D-glyceraldehyde 3-phosphate = dihydroxyacetone phosphate [RHEA:18585]

Sub-pathway: pyruvate from D-glyceraldehyde 3-phosphate
Step 2 of 5: phosphoglycerate kinase (EC 2.7.2.3). Genes: pgk (FHR72_001960, A0A839QB58)
  (2R)-3-phosphoglycerate + ATP = (2R)-3-phospho-glyceroyl phosphate + ADP [RHEA:14801]
Step 3 of 5: phosphoglycerate mutase (2,3-diphosphoglycerate-dependent) (EC 5.4.2.11); phosphoglycerate mutase (2,3-diphosphoglycerate-independent) (EC 5.4.2.12). Genes: gpmA (FHR72_000902, A0A839Q0X3)
  (2R)-2-phosphoglycerate = (2R)-3-phosphoglycerate [RHEA:15901]
Step 4 of 5: phosphopyruvate hydratase (EC 4.2.1.11). Genes: eno (FHR72_002517, A0A839Q880)
  (2R)-2-phosphoglycerate = phosphoenolpyruvate + H2O [RHEA:10164]
Step 5 of 5: pyruvate kinase (EC 2.7.1.40). Genes: FHR72_002067 (A0A839Q3Y0)
  pyruvate + ATP = phosphoenolpyruvate + ADP + H(+) [RHEA:18157]

Not placed at a step:
Other members. Genes: FHR72_004957 (A0A839QBC9)
